CMP-3-deoxy-D-manno-octulosonate biosynthesis in Leptospira kemamanensis

Class: Nucleotide-sugar biosynthesis. Proteins placed by automatic annotation (unreviewed entries).

Sub-pathway: CMP-3-deoxy-D-manno-octulosonate from 3-deoxy-D-manno-octulosonate and CTP
Step 1 of 1: 3-deoxy-manno-octulosonate cytidylyltransferase (EC 2.7.7.38). Genes: kdsB (EHQ59_15760, A0A4R9JNM8)
  3-deoxy-alpha-D-manno-oct-2-ulosonate + CTP = CMP-3-deoxy-beta-D-manno-octulosonate + diphosphate [RHEA:23448]
